Organism: Alteromonas macleodii ATCC 27126, genome GCF_000172635.2 (Gammaproteobacteria); 10 of 11 orthologous groups of one pathway present.

- PrsA, Phosphoribosylpyrophosphate synthetase (COG0462; EC 2.7.6.1): MASE_RS06845 (WP_014949014.1, 315 aa)
- HisG, ATP phosphoribosyltransferase (COG0040; EC 2.4.2.17): MASE_RS12060 (WP_014950027.1, 300 aa)
- HisI2, Phosphoribosyl-ATP pyrophosphohydrolase (COG0140; EC 3.6.1.31): MASE_RS12095 (WP_014950034.1, 205 aa)
- HisI1, Phosphoribosyl-AMP cyclohydrolase (COG0139; EC 3.5.4.19): MASE_RS12095 (WP_014950034.1, 205 aa)
- HisA, Phosphoribosylformimino-5-aminoimidazole carboxamide ribonucleotide (ProFAR) isomerase (COG0106; EC 5.3.1.16): MASE_RS12085 (WP_014950032.1, 245 aa)
- HisF, Imidazole glycerol-phosphate, synthase subunit (COG0107; EC 4.3.2.10): MASE_RS12090 (WP_014950033.1, 270 aa)
- HisH, Imidazole glycerol-phosphate synthase, glutamine amidotransferase subunit (COG0118; EC 4.3.2.10): MASE_RS12080 (WP_014950031.1, 209 aa)
- HisB2, Imidazole glycerol-phosphate dehydratase (COG0131; EC 4.2.1.19): MASE_RS12075 (WP_014950030.1, 356 aa)
- HisB1/GmhB, Histidinol phosphatase, HAD superfamily (COG0241; EC 3.1.3.15): MASE_RS12075 (WP_014950030.1, 356 aa)
- HisD, Histidinol dehydrogenase (COG0141; EC 1.1.1.23): MASE_RS12065 (WP_014950028.1, 434 aa), MASE_RS15330 (WP_014950650.1, 425 aa)
Not found in this genome: HIS2 (COG1387)

Pathway or system: Histidine biosynthesis.
